One subsystem of AGORA2 Cutibacterium acnes ERR2221379, a genome-scale metabolic model of Cutibacterium acnes ERR2221379, version 2.01: 10 reactions and 11 genes.

1. 5aizc decarboxylase, EC 4.1.1.21
   5-amino-1-(5-phospho-D-ribosyl)imidazole-4-carboxylate + H+ => 5-amino-1-(5-phospho-D-ribosyl)imidazole + CO2  (cytosol)
   Genes: (ERR2221379.contigs.RAST.CDS.330 and ERR2221379.contigs.RAST.CDS.329) or ERR2221379.contigs.RAST.CDS.330 or ERR2221379.contigs.RAST.CDS.329

2. Adenosine Deaminase, EC 3.5.4.4
   Adenosine + H2O + H+ => Inosine + Ammonium  (cytosol)
   Genes: ERR2221379.contigs.RAST.CDS.9

3. Purine-Nucleoside Phosphorylase (Inosine), EC 2.4.2.1, 2.4.2.15
   Inosine + phosphate <=> Hypoxanthine + alpha-D-Ribose 1-phosphate  (cytosol)
   Genes: ERR2221379.contigs.RAST.CDS.351

4. Purine-Nucleoside Phosphorylase (Deoxyinosine), EC 2.4.2.1, 2.4.2.4
   Deoxyinosine + phosphate <=> 2-Deoxy-D-ribose 1-phosphate + Hypoxanthine  (cytosol)
   Genes: ERR2221379.contigs.RAST.CDS.351

5. Purine-Nucleoside Phosphorylase (Deoxyadenosine), EC 2.4.2.1
   2-deoxyadenosine + phosphate <=> 2-Deoxy-D-ribose 1-phosphate + Adenine  (cytosol)
   Genes: ERR2221379.contigs.RAST.CDS.351

6. Purine-Nucleoside Phosphorylase (Deoxyguanosine), EC 2.4.2.1, 2.4.2.4
   Deoxyguanosine + phosphate <=> 2-Deoxy-D-ribose 1-phosphate + Guanine  (cytosol)
   Genes: ERR2221379.contigs.RAST.CDS.351

7. Purine-Nucleoside Phosphorylase (Guanosine), EC 2.4.2.1, 2.4.2.15
   Guanosine + phosphate <=> Guanine + alpha-D-Ribose 1-phosphate  (cytosol)
   Genes: ERR2221379.contigs.RAST.CDS.351

8. adenosine hydrolase, EC 3.2.2.8
   Adenosine + H2O => Adenine + D-ribose  (cytosol)
   Genes: ERR2221379.contigs.RAST.CDS.955

9. 5-Nucleotidase (IMP), EC 3.1.3.5, 3.1.3.99
   H2O + IMP => Inosine + phosphate  (cytosol)
   Genes: ERR2221379.contigs.RAST.CDS.931 or ERR2221379.contigs.RAST.CDS.930 or ERR2221379.contigs.RAST.CDS.932 or ERR2221379.contigs.RAST.CDS.929

10. Xanthine phosphoribosyltransferase, reversible, EC 2.4.2.22, 2.4.2.8
   Diphosphate + Xanthosine 5-phosphate <=> 5-Phospho-alpha-D-ribose 1-diphosphate + Xanthine  (cytosol)
   Genes: ERR2221379.contigs.RAST.CDS.1400 or ERR2221379.contigs.RAST.CDS.209

Genes: ERR2221379.contigs.RAST.CDS.330, ERR2221379.contigs.RAST.CDS.329, ERR2221379.contigs.RAST.CDS.9, ERR2221379.contigs.RAST.CDS.955, ERR2221379.contigs.RAST.CDS.931, ERR2221379.contigs.RAST.CDS.930, ERR2221379.contigs.RAST.CDS.932, ERR2221379.contigs.RAST.CDS.929, ERR2221379.contigs.RAST.CDS.351, ERR2221379.contigs.RAST.CDS.1400, ERR2221379.contigs.RAST.CDS.209

Subsystem: Purine catabolism